7,8-dihydroneopterin triphosphate biosynthesis in Pluralibacter gergoviae

Class: Cofactor biosynthesis. Proteins placed by automatic annotation (unreviewed entries).

Sub-pathway: 7,8-dihydroneopterin triphosphate from GTP
Step 1 of 1: GTP cyclohydrolase I (EC 3.5.4.16). Genes: folE (ABW06_10735, A0A089R211), folE (ABW06_26010, A0A0J5K585)
  GTP + H2O = 7,8-dihydroneopterin 3'-triphosphate + formate + H(+) [RHEA:17473]
